Pathway: Glyoxylate and dicarboxylate metabolism - Tenebrio molitor (yellow mealworm)
KEGG pathway tmol00630
Organism: Tenebrio molitor (yellow mealworm) (Eukaryotes > Animals > Insects > Coleoptera)
Genes are placed on KEGG's reference pathway by orthology. The organism may not use every step.
Only part of this genome's gene assignments is listed here.
Class: Metabolism > Carbohydrate metabolism

[Photorespiration (module M00532, partly present)]
Step 1: D-Ribulose 1,5-bisphosphate => 2-Phosphoglycolate + 3-Phospho-D-glycerate. Reaction R03140.
Step 2: 2-Phosphoglycolate => Glycolate. 2-Phosphoglycolate + H2O <=> Glycolate + Orthophosphate (R01334, EC 3.1.3.18). Catalysed by phosphoglycolate phosphatase: 138133458.
Step 3: Glycolate + Oxygen <=> Glyoxylate + Hydrogen peroxide (R00475, EC 1.1.3.15). Catalysed by (S)-2-hydroxy-acid oxidase: Hao (138130474).
Step 4: Hydrogen peroxide => Oxygen. 2 Hydrogen peroxide <=> Oxygen + 2 H2O (R00009, EC 1.11.1.6). Catalysed by catalase: Cat (138122713), 138136733.
Step 5: From the product of step 3: Glyoxylate + L-Glutamate => 2-Oxoglutarate + Glycine. Glycine + 2-Oxoglutarate <=> Glyoxylate + L-Glutamate (R00372, EC 2.6.1.44). Catalysed by alanine-glyoxylate transaminase / (R)-3-amino-2-methylpropionate-pyruvate transaminase: 138122195; alanine-glyoxylate transaminase / serine-glyoxylate transaminase / serine-pyruvate transaminase: 138126211, 138126213, 138126652, 138137787.
- Alternative to step 5: Glyoxylate => Glycine. L-Alanine + Glyoxylate <=> Pyruvate + Glycine (R00369, EC 2.6.1.44). Catalysed by alanine-glyoxylate transaminase / (R)-3-amino-2-methylpropionate-pyruvate transaminase: 138122195; alanine-glyoxylate transaminase / serine-glyoxylate transaminase / serine-pyruvate transaminase: 138126211, 138126213, 138126652, 138137787.
Step 6: Glycine => L-Serine. 5,10-Methylenetetrahydrofolate + Glycine + H2O <=> Tetrahydrofolate + L-Serine (R00945, EC 2.1.2.1). Catalysed by glycine hydroxymethyltransferase: Shmt (138138946).
Step 7: L-Serine + Glyoxylate <=> Hydroxypyruvate + Glycine (R00588, EC 2.6.1.45). Catalysed by alanine-glyoxylate transaminase / serine-glyoxylate transaminase / serine-pyruvate transaminase: 138126211, 138126213, 138126652, 138137787.
Step 8: Hydroxypyruvate => D-Glycerate. Reaction R01388 or R01392.
Step 9: D-Glycerate => 3-Phospho-D-glycerate. Reaction R01514.
Step 10: From the product of step 7: Glycine => Ammonia. Glycine + Tetrahydrofolate + NAD+ <=> 5,10-Methylenetetrahydrofolate + Ammonia + CO2 + NADH + H+ (R01221, EC 1.4.1.27). Catalysed by glycine cleavage system P protein (glycine dehydrogenase): 138127062; dihydrolipoyl dehydrogenase: 138125443; glycine cleavage system T protein (aminomethyltransferase): 138129839; glycine cleavage system H protein: ppl (138123325).

[Further reactions]
- Acetyl-CoA => Acetoacetyl-CoA. 2 Acetyl-CoA <=> CoA + Acetoacetyl-CoA (R00238, EC 2.3.1.9). Catalysed by acetyl-CoA C-acetyltransferase: Acat1 (138135605), Acat2 (138139987).
- Propanoyl-CoA => (S)-Methylmalonyl-CoA. ATP + Propanoyl-CoA + HCO3- <=> ADP + Orthophosphate + (S)-Methylmalonyl-CoA (R01859, EC 6.4.1.3). Catalysed by propionyl-CoA carboxylase alpha subunit: 138130506; propionyl-CoA carboxylase beta subunit: 138131587.
- Acetyl-CoA + Oxaloacetate <=> Citrate. Citrate + CoA <=> Acetyl-CoA + H2O + Oxaloacetate (R00351, EC 2.3.3.1). Catalysed by citrate synthase: 138131445.
- (S)-Malate <=> Oxaloacetate. (S)-Malate + NAD+ <=> Oxaloacetate + NADH + H+ (R00342, EC 1.1.1.37). Catalysed by malate dehydrogenase: Mdh1 (138133878); malate dehydrogenase: 138132962.
- L-Glutamate => L-Glutamine. ATP + L-Glutamate + Ammonia <=> ADP + Orthophosphate + L-Glutamine (R00253, EC 6.3.1.2). Catalysed by glutamine synthetase: 138127309.
- Hydroxypyruvate <=> 2-Hydroxy-3-oxopropanoate (R01394, EC 5.3.1.22). Catalysed by hydroxypyruvate isomerase: Gip (138122917).
- D-Glycerate => 2-Phospho-D-glycerate. D-Glycerate + ATP <=> 2-Phospho-D-glycerate + ADP (R08572, EC 2.7.1.165). Catalysed by glycerate 2-kinase: 138133427.
- Acetate => Acetyl-CoA. ATP + Acetate + CoA <=> AMP + Diphosphate + Acetyl-CoA (R00235, EC 6.2.1.1). Catalysed by acetyl-CoA synthetase: AcCoAS (138123123).

[Modules complete in this genome]
- Glycine cleavage system (M00621)
